D-alanine biosynthesis in Marininema mesophilum

Class: Amino-acid biosynthesis. Proteins placed by automatic annotation (unreviewed entries).

Sub-pathway: D-alanine from L-alanine
Step 1 of 1: alanine racemase (EC 5.1.1.1). Genes: SAMN05444487_11454 (A0A1H3ATK2), SAMN05444487_11467 (A0A1H3AWL5)
  L-alanine = D-alanine [RHEA:20249]
